L-valine biosynthesis in Terriglobus roseus

Class: Amino-acid biosynthesis. Proteins placed by automatic annotation (unreviewed entries).

Sub-pathway: L-valine from pyruvate
Step 1 of 4: acetolactate synthase (EC 2.2.1.6). Genes: SAMN05444167_2529 (A0A1G7LG81), SAMN05444167_2532 (A0A1G7LH19)
  2 pyruvate + H(+) = (2S)-2-acetolactate + CO2 [RHEA:25249]
Step 2 of 4: ketol-acid reductoisomerase (NADP(+)) (EC 1.1.1.86); ketol-acid reductoisomerase [NAD(P)(+)] (EC 1.1.1.383). Genes: ilvC (SAMN05444167_2533, A0A1G7LIE4)
  (2R)-2,3-dihydroxy-3-methylbutanoate + NADP(+) = (2S)-2-acetolactate + NADPH + H(+) [RHEA:22068]
  (2R,3R)-2,3-dihydroxy-3-methylpentanoate + NADP(+) = (S)-2-ethyl-2-hydroxy-3-oxobutanoate + NADPH + H(+) [RHEA:13493]
Step 3 of 4: dihydroxy-acid dehydratase (EC 4.2.1.9). Genes: ilvD (SAMN05444167_2528, A0A1G7LGA5)
  (2R)-2,3-dihydroxy-3-methylbutanoate = 3-methyl-2-oxobutanoate + H2O [RHEA:24809]
  (2R,3R)-2,3-dihydroxy-3-methylpentanoate = (S)-3-methyl-2-oxopentanoate + H2O [RHEA:27694]
Step 4 of 4: branched-chain-amino-acid transaminase (EC 2.6.1.42). Genes: ilvE (SAMN05444167_4104, A0A1G7R2X3)
  L-leucine + 2-oxoglutarate = 4-methyl-2-oxopentanoate + L-glutamate [RHEA:18321]
  L-valine + 2-oxoglutarate = 3-methyl-2-oxobutanoate + L-glutamate [RHEA:24813]
  L-isoleucine + 2-oxoglutarate = (S)-3-methyl-2-oxopentanoate + L-glutamate [RHEA:24801]
